Sulfate assimilation in Rhizopus delemar RA 99-880

Class: Sulfur metabolism. Proteins placed by automatic annotation (unreviewed entries).

Member: sulfate adenylyltransferase (EC 2.7.7.4). Genes: MET3 (RO3G_02040, I1BMA6)
  sulfate + ATP + H(+) = adenosine 5'-phosphosulfate + diphosphate [RHEA:18133]
Member: adenylyl-sulfate kinase (EC 2.7.1.25); sulfate adenylyltransferase (EC 2.7.7.4). Genes: MET3 (RO3G_04299, I1BTR4)
  adenosine 5'-phosphosulfate + ATP = 3'-phosphoadenylyl sulfate + ADP + H(+) [RHEA:24152]
  sulfate + ATP + H(+) = adenosine 5'-phosphosulfate + diphosphate [RHEA:18133]
